Pathway: Porphyrin metabolism - Sulfuricaulis limicola
KEGG pathway slim00860
Organism: Sulfuricaulis limicola (Prokaryotes > Bacteria > other Gammaproteobacteria > Sulfuricaulis)
Derived from the reference map by orthology, which does not show that the pathway is active here.
Class: Metabolism > Metabolism of cofactors and vitamins

Heme biosynthesis, plants and bacteria, glutamate => heme (module M00121, complete in this genome)
1. L-Glutamate => L-Glutamyl-tRNA(Glu). tRNA(Glu) + L-Glutamate + ATP <=> L-Glutamyl-tRNA(Glu) + Diphosphate + AMP (R05578, EC 6.1.1.17). Catalysed by glutamyl-tRNA synthetase: SCL_1757.
2. L-Glutamyl-tRNA(Glu) => (S)-4-Amino-5-oxopentanoate. L-Glutamyl-tRNA(Glu) + NADPH + H+ <=> (S)-4-Amino-5-oxopentanoate + tRNA(Glu) + NADP+ (R04109, EC 1.2.1.70). Catalysed by glutamyl-tRNA reductase: SCL_0711.
3. (S)-4-Amino-5-oxopentanoate => 5-Aminolevulinate. 5-Aminolevulinate <=> (S)-4-Amino-5-oxopentanoate (R02272, EC 5.4.3.8). Catalysed by glutamate-1-semialdehyde 2,1-aminomutase: SCL_1210, SCL_1721, SCL_2768.
4. 5-Aminolevulinate => Porphobilinogen. 2 5-Aminolevulinate <=> Porphobilinogen + 2 H2O (R00036, EC 4.2.1.24). Catalysed by porphobilinogen synthase: SCL_0322.
5. Porphobilinogen => Hydroxymethylbilane. 4 Porphobilinogen + H2O <=> Hydroxymethylbilane + 4 Ammonia (R00084, EC 2.5.1.61). Catalysed by hydroxymethylbilane synthase: SCL_0642.
6. Hydroxymethylbilane => Uroporphyrinogen III. Hydroxymethylbilane <=> Uroporphyrinogen III + H2O (R03165, EC 4.2.1.75). Catalysed by uroporphyrinogen-III synthase: SCL_0641.
7. Uroporphyrinogen III => Coproporphyrinogen III. Uroporphyrinogen III <=> Coproporphyrinogen III + 4 CO2 (R03197, EC 4.1.1.37). Catalysed by uroporphyrinogen decarboxylase: SCL_0068.
8. Coproporphyrinogen III => Protoporphyrinogen IX. Coproporphyrinogen III + Oxygen <=> Protoporphyrinogen IX + 2 CO2 + 2 H2O (R03220, EC 1.3.3.3). Catalysed by coproporphyrinogen III oxidase: SCL_2722. Alternatively: Coproporphyrinogen III + 2 S-Adenosyl-L-methionine <=> Protoporphyrinogen IX + 2 CO2 + 2 L-Methionine + 2 5'-Deoxyadenosine (R06895, EC 1.3.98.3). Catalysed by oxygen-independent coproporphyrinogen III oxidase: SCL_0311.
9. Protoporphyrinogen IX => Protoporphyrin. Protoporphyrinogen IX + 3 Quinone <=> Protoporphyrin + 3 Hydroquinone (R09489, EC 1.3.5.3). Catalysed by menaquinone-dependent protoporphyrinogen oxidase: SCL_2779. Alternatively: Protoporphyrinogen IX + 3 Acceptor <=> Protoporphyrin + 3 Reduced acceptor (R12605, EC 1.3.99.-). Catalysed by protoporphyrinogen IX oxidase: SCL_0101.
10. Protoporphyrin => Heme. Protoporphyrin + Fe2+ <=> Heme + 2 H+ (R00310, EC 4.98.1.1). Catalysed by protoporphyrin/coproporphyrin ferrochelatase: SCL_2760.

Siroheme biosynthesis, glutamyl-tRNA => siroheme (module M00846, complete in this genome)
1. L-Glutamyl-tRNA(Glu) => (S)-4-Amino-5-oxopentanoate. Reaction R04109 (SCL_0711), as in step 2 of module M00121.
2. (S)-4-Amino-5-oxopentanoate => 5-Aminolevulinate. Reaction R02272 (SCL_1210, SCL_1721, SCL_2768), as in step 3 of module M00121.
3. 5-Aminolevulinate => Porphobilinogen. Reaction R00036 (SCL_0322), as in step 4 of module M00121.
4. Porphobilinogen => Hydroxymethylbilane. Reaction R00084 (SCL_0642), as in step 5 of module M00121.
5. Hydroxymethylbilane => Uroporphyrinogen III. Reaction R03165 (SCL_0641), as in step 6 of module M00121.
6. Uroporphyrinogen III => Precorrin 2. 2 S-Adenosyl-L-methionine + Uroporphyrinogen III <=> 2 S-Adenosyl-L-homocysteine + Precorrin 2 (R03194, EC 2.1.1.107). Catalysed by uroporphyrin-III C-methyltransferase / precorrin-2 dehydrogenase / sirohydrochlorin ferrochelatase: SCL_1258; uroporphyrin-III C-methyltransferase: SCL_0640.
7. Precorrin 2 => Sirohydrochlorin. Precorrin 2 + NAD+ <=> Sirohydrochlorin + NADH + H+ (R03947, EC 1.3.1.76). Catalysed by uroporphyrin-III C-methyltransferase / precorrin-2 dehydrogenase / sirohydrochlorin ferrochelatase: SCL_1258.
8. Sirohydrochlorin => Siroheme. Siroheme + 2 H+ <=> Fe2+ + Sirohydrochlorin (R02864, EC 4.99.1.4). Catalysed by uroporphyrin-III C-methyltransferase / precorrin-2 dehydrogenase / sirohydrochlorin ferrochelatase: SCL_1258.

Further reactions
- Cobyrinate => Cob(II)yrinate a,c diamide. Cobyrinate + 2 L-Glutamine + 2 ATP + 2 H2O <=> Cob(II)yrinate a,c diamide + 2 L-Glutamate + 2 ADP + 2 Orthophosphate (R05815, EC 6.3.5.11). Catalysed by cobyrinic acid a,c-diamide synthase: SCL_1262.
- Hydrogenobyrinate => Hydrogenobyrinate a,c diamide. Hydrogenobyrinate + 2 L-Glutamine + 2 ATP + 2 H2O <=> Hydrogenobyrinate a,c diamide + 2 Orthophosphate + 2 L-Glutamate + 2 ADP (R05224, EC 6.3.5.9). Catalysed by cobyrinic acid a,c-diamide synthase: SCL_1262.
- Cob(II)yrinate a,c diamide => Adenosyl cobyrinate a,c diamide. 2 ATP + 2 Cob(II)yrinate a,c diamide + [Reduced NADPH---hemoprotein reductase] <=> 2 Triphosphate + 2 Adenosyl cobyrinate a,c diamide + [Oxidized NADPH---hemoprotein reductase] (R12184, EC 2.5.1.17). Catalysed by cob(I)alamin adenosyltransferase: SCL_1005.
- Adenosyl cobyrinate hexaamide => Adenosyl cobinamide. ATP + Adenosyl cobyrinate hexaamide + (R)-1-Aminopropan-2-ol <=> ADP + Orthophosphate + Adenosyl cobinamide (R07302, EC 6.3.1.10). Catalysed by adenosylcobinamide-phosphate synthase: SCL_1002.
- Adenosyl cobyrinate hexaamide => Adenosyl cobinamide phosphate. Adenosyl cobyrinate hexaamide + D-1-Aminopropan-2-ol O-phosphate + ATP <=> Adenosyl cobinamide phosphate + ADP + Orthophosphate (R06529, EC 6.3.1.10). Catalysed by adenosylcobinamide-phosphate synthase: SCL_1002.
- N1-(5-Phospho-alpha-D-ribosyl)-5,6-dimethylbenzimidazole => alpha-Ribazole. N1-(5-Phospho-alpha-D-ribosyl)-5,6-dimethylbenzimidazole + H2O <=> alpha-Ribazole + Orthophosphate (R04594, EC 3.1.3.73). Catalysed by alpha-ribazole phosphatase: SCL_1003.
- Coproporphyrin III => Fe-coproporphyrin III. Fe-coproporphyrin III + 2 H+ <=> Coproporphyrin III + Fe2+ (R11329, EC 4.99.1.9). Catalysed by protoporphyrin/coproporphyrin ferrochelatase: SCL_2760.
- Siroheme => 12,18-Didecarboxysiroheme. Siroheme <=> 12,18-Didecarboxysiroheme + 2 CO2 (R12000, EC 4.1.1.111). Catalysed by siroheme decarboxylase: SCL_0267, SCL_0268, SCL_0269, SCL_0270.
- Cob(I)yrinate a,c diamide => Adenosyl cobyrinate a,c diamide. Cob(I)yrinate a,c diamide + ATP <=> Adenosyl cobyrinate a,c diamide + Triphosphate (R05220, EC 2.5.1.17). Catalysed by cob(I)alamin adenosyltransferase: SCL_1005.
- Uroporphyrinogen I => Coproporphyrinogen I. Uroporphyrinogen I <=> Coproporphyrinogen I + 4 CO2 (R04972, EC 4.1.1.37). Catalysed by uroporphyrinogen decarboxylase: SCL_0068.
- Fe2+ => Fe3+. Oxygen + 4 Fe2+ + 4 H+ <=> 4 Fe3+ + 2 H2O (R00078, EC 1.16.3.1). Catalysed by bacterioferritin: SCL_1770.
- Heme => Heme O. Heme + H2O + trans,trans-Farnesyl diphosphate <=> Heme O + Diphosphate (R07411, EC 2.5.1.141). Catalysed by heme o synthase: SCL_0412.
- Heme O => Heme A. Heme O + H2O + 2 Acceptor <=> Heme A + 2 Reduced acceptor (R07412, EC 1.17.99.9). Catalysed by heme a synthase: SCL_0246, SCL_0247, SCL_0411.
- Dihydro-heme d1 => Heme d1. Dihydro-heme d1 + Acceptor <=> Heme d1 + Reduced acceptor (R12698). Catalysed by dihydro-heme d1 dehydrogenase: SCL_0273.
- Cob(I)alamin => Cobamide coenzyme. ATP + Cob(I)alamin <=> Triphosphate + Cobamide coenzyme (R01492, EC 2.5.1.17). Catalysed by cob(I)alamin adenosyltransferase: SCL_1005.
- Cobinamide => Adenosyl cobinamide. ATP + Cobinamide <=> Triphosphate + Adenosyl cobinamide (R07268, EC 2.5.1.17). Catalysed by cob(I)alamin adenosyltransferase: SCL_1005.

Modules complete in this genome
- Heme biosynthesis, plants and bacteria, glutamate => heme (M00121)
- Siroheme biosynthesis, glutamyl-tRNA => siroheme (M00846)
